Biotin biosynthesis in Acer yangbiense

Class: Cofactor biosynthesis. Proteins placed by automatic annotation (unreviewed entries).

Other members. Genes: EZV62_001449 (A0A5C7IU49)
